Organism: Arabidopsis thaliana
Source: MapMan bin assignment (MapMan store resource 532)

Indole-3-acetic acid-amido synthetase (6):
- BRU6 (Auxin-responsive GH3 family protein)
- DFL1 (Auxin-responsive GH3 family protein)
- GH3.1 (Auxin-responsive GH3 family protein)
- GH3.3 (Auxin-responsive GH3 family protein)
- GH3.4 (Auxin-responsive GH3 family protein)
- WES1 (Auxin-responsive GH3 family protein)

Indole-3-acetic acid carboxyl methyltransferase (1):
MES17

SAM dependent carboxyl methyltransferase (1):
IAMT1

Indole-3-acetic acid dioxygenase (2):
AT1G14120, AT1G14130

MapMan bin: Phytohormone action > auxin > conjugation and degradation
Identifier: 11.2.3
Parent bin: Phytohormone action > auxin
Child terms with annotated genes: Phytohormone action > auxin > conjugation and degradation > indole-3-acetic acid-amido synthetase (6); Phytohormone action > auxin > conjugation and degradation > indole-3-acetic acid carboxyl methyltransferase (MES17) (1); Phytohormone action > auxin > conjugation and degradation > SAM dependent carboxyl methyltransferase (IAMT1) (1); Phytohormone action > auxin > conjugation and degradation > indole-3-acetic acid dioxygenase (2)
